L-tyrosine biosynthesis in Paenibacillus cellulosilyticus

Class: Amino-acid biosynthesis. Proteins placed by automatic annotation (unreviewed entries).

Sub-pathway: (4-hydroxyphenyl)pyruvate from prephenate (NAD(+) route)
Step 1 of 1: prephenate dehydrogenase (EC 1.3.1.12). Genes: DFQ01_10496 (A0A2V2YW03)
  prephenate + NAD(+) = 3-(4-hydroxyphenyl)pyruvate + CO2 + NADH [RHEA:13869]
